Organism: Soboliphyme baturini. Proteins placed by automatic annotation (unreviewed entries).

Sub-pathway: (S)-lactate from pyruvate
Step 1 of 1: L-lactate dehydrogenase (EC 1.1.1.27). Genes: SBAD_LOCUS3424 (A0A183IIH9)
  (S)-lactate + NAD(+) = pyruvate + NADH + H(+) [RHEA:23444]

Not placed at a step:
Other members. Genes: SBAD_LOCUS8369 (A0A183IXM1)

Pathway: pyruvate fermentation to lactate (fermentation) in Soboliphyme baturini.
